Peptidyl-diphthamide biosynthesis in Atrichornis clamosus

Class: Protein modification. Proteins placed by automatic annotation (unreviewed entries).

Member: diphthine--ammonia ligase (EC 6.3.1.14). Genes: Dph6 (ATRCLA_R14918, A0A852PGW6)
  diphthine-[translation elongation factor 2] + NH4(+) + ATP = diphthamide-[translation elongation factor 2] + AMP + diphosphate + H(+) [RHEA:19753]
Member: 2-(3-amino-3-carboxypropyl)histidine synthase (EC 2.5.1.108). Genes: Dph1 (ATRCLA_R12847, A0A852PJR9)
  L-histidyl-[translation elongation factor 2] + S-adenosyl-L-methionine = 2-[(3S)-amino-3-carboxypropyl]-L-histidyl-[translation elongation factor 2] + S-methyl-5'-thioadenosine + H(+) [RHEA:36783]
Member: diphthine methyl ester synthase (EC 2.1.1.314). Genes: Dph5 (ATRCLA_R10804, A0A852NL23)
  2-[(3S)-amino-3-carboxypropyl]-L-histidyl-[translation elongation factor 2] + 4 S-adenosyl-L-methionine = diphthine methyl ester-[translation elongation factor 2] + 4 S-adenosyl-L-homocysteine + 3 H(+) [RHEA:42652]
Other members. Genes: Dph2 (ATRCLA_R13148, A0A852NAS8)
